MapMan bin: Lipid metabolism > fatty acid biosynthesis > acetyl-CoA carboxylation > polymeric acetyl-CoA carboxylase complex
Species: Tripterygium wilfordii
Database: MapMan bin assignment (PLAZA 5.0)
Identifier: 5.1.3.2
Parent bin: Lipid metabolism > fatty acid biosynthesis > acetyl-CoA carboxylation
Child terms with annotated genes: Lipid metabolism > fatty acid biosynthesis > acetyl-CoA carboxylation > polymeric acetyl-CoA carboxylase complex > carboxyltransferase subunit alpha (2); Lipid metabolism > fatty acid biosynthesis > acetyl-CoA carboxylation > polymeric acetyl-CoA carboxylase complex > carboxyltransferase subunit beta (1); Lipid metabolism > fatty acid biosynthesis > acetyl-CoA carboxylation > polymeric acetyl-CoA carboxylase complex > BC-BCCP-BADC subcomplex (8)

Lipid metabolism > fatty acid biosynthesis > acetyl-CoA carboxylation > polymeric acetyl-CoA carboxylase complex > carboxyltransferase subunit alpha (2):
- TWI53G0230
- TWI74G0041

Lipid metabolism > fatty acid biosynthesis > acetyl-CoA carboxylation > polymeric acetyl-CoA carboxylase complex > carboxyltransferase subunit beta (1):
TWI59G1307

Lipid metabolism > fatty acid biosynthesis > acetyl-CoA carboxylation > polymeric acetyl-CoA carboxylase complex > BC-BCCP-BADC subcomplex (8):
- TWI09G0298
- TWI18G0794
- TWI34G0509
- TWI36G0051
- TWI60G0315
- TWI73G0136
- TWI75G1327
- TWI75G1746
